Regulon: Kalax.0236s0040 targets (part 3 of 6)
Species: Kalanchoe marnieriana
Database: PlantRegMap
Method: promoter scan with the factor's binding motif, no further support

Genes with the motif in their promoter, continued:
Kalax.0116s0068, Kalax.0117s0001, Kalax.0117s0008, Kalax.0117s0013, Kalax.0117s0014, Kalax.0117s0024, Kalax.0117s0035, Kalax.0117s0036, Kalax.0117s0038, Kalax.0117s0048, Kalax.0117s0054, Kalax.0117s0055, Kalax.0117s0056, Kalax.0117s0060, Kalax.0117s0063, Kalax.0117s0066, Kalax.0117s0067, Kalax.0117s0068, Kalax.0117s0071, Kalax.0117s0074, Kalax.0117s0079, Kalax.0117s0080, Kalax.0117s0081, Kalax.0117s0082, Kalax.0117s0087,
Kalax.0117s0091, Kalax.0117s0092, Kalax.0117s0106, Kalax.0118s0001, Kalax.0118s0016, Kalax.0118s0027, Kalax.0118s0032, Kalax.0118s0046, Kalax.0118s0057, Kalax.0118s0059, Kalax.0118s0062, Kalax.0118s0063, Kalax.0118s0064, Kalax.0118s0073, Kalax.0118s0079, Kalax.0118s0086, Kalax.0119s0004, Kalax.0119s0008, Kalax.0119s0010, Kalax.0119s0011, Kalax.0119s0020, Kalax.0119s0021, Kalax.0119s0022, Kalax.0119s0023, Kalax.0119s0025,
Kalax.0119s0032, Kalax.0119s0043, Kalax.0119s0050, Kalax.0119s0056, Kalax.0119s0069, Kalax.0120s0001, Kalax.0120s0020, Kalax.0120s0030, Kalax.0120s0036, Kalax.0120s0041, Kalax.0120s0053, Kalax.0120s0067, Kalax.0121s0015, Kalax.0121s0017, Kalax.0121s0031, Kalax.0121s0036, Kalax.0121s0042, Kalax.0121s0043, Kalax.0121s0044, Kalax.0121s0052, Kalax.0121s0057, Kalax.0121s0058, Kalax.0121s0062, Kalax.0122s0004, Kalax.0122s0019,
Kalax.0122s0021, Kalax.0122s0025, Kalax.0122s0027, Kalax.0122s0041, Kalax.0122s0046, Kalax.0122s0055, Kalax.0122s0056, Kalax.0122s0058, Kalax.0122s0068, Kalax.0123s0009, Kalax.0123s0010, Kalax.0123s0019, Kalax.0123s0020, Kalax.0123s0021, Kalax.0123s0043, Kalax.0123s0044, Kalax.0123s0050, Kalax.0124s0003, Kalax.0124s0012, Kalax.0124s0029, Kalax.0124s0040, Kalax.0124s0041, Kalax.0124s0042, Kalax.0124s0046, Kalax.0124s0051,
Kalax.0124s0056, Kalax.0124s0057, Kalax.0124s0058, Kalax.0124s0059, Kalax.0124s0061, Kalax.0124s0064, Kalax.0124s0069, Kalax.0124s0072, Kalax.0124s0073, Kalax.0125s0012, Kalax.0125s0022, Kalax.0125s0028, Kalax.0125s0030, Kalax.0125s0061, Kalax.0126s0004, Kalax.0126s0007, Kalax.0126s0026, Kalax.0126s0032, Kalax.0126s0033, Kalax.0126s0034, Kalax.0126s0042, Kalax.0126s0043, Kalax.0126s0054, Kalax.0126s0055, Kalax.0126s0056,
Kalax.0126s0061, Kalax.0126s0071, Kalax.0126s0072, Kalax.0126s0074, Kalax.0127s0009, Kalax.0127s0013, Kalax.0127s0017, Kalax.0127s0018, Kalax.0127s0042, Kalax.0127s0045, Kalax.0127s0046, Kalax.0127s0053, Kalax.0127s0054, Kalax.0127s0058, Kalax.0127s0065, Kalax.0127s0068, Kalax.0127s0072, Kalax.0128s0002, Kalax.0128s0010, Kalax.0128s0012, Kalax.0128s0021, Kalax.0128s0022, Kalax.0128s0023, Kalax.0128s0025, Kalax.0128s0028,
Kalax.0128s0033, Kalax.0128s0046, Kalax.0128s0052, Kalax.0128s0054, Kalax.0128s0069, Kalax.0128s0074, Kalax.0128s0075, Kalax.0129s0027, Kalax.0129s0029, Kalax.0129s0031, Kalax.0129s0044, Kalax.0129s0050, Kalax.0130s0002, Kalax.0130s0007, Kalax.0130s0017, Kalax.0130s0019, Kalax.0130s0020, Kalax.0130s0024, Kalax.0130s0025, Kalax.0130s0026, Kalax.0130s0031, Kalax.0130s0032, Kalax.0130s0039, Kalax.0130s0040, Kalax.0130s0041,
Kalax.0130s0042, Kalax.0130s0043, Kalax.0130s0057, Kalax.0130s0062, Kalax.0130s0068, Kalax.0130s0070, Kalax.0130s0071, Kalax.0130s0074, Kalax.0130s0077, Kalax.0130s0082, Kalax.0130s0096, Kalax.0131s0005, Kalax.0131s0006, Kalax.0131s0008, Kalax.0131s0013, Kalax.0131s0015, Kalax.0131s0016, Kalax.0131s0018, Kalax.0131s0019, Kalax.0131s0020, Kalax.0131s0021, Kalax.0131s0023, Kalax.0131s0025, Kalax.0131s0027, Kalax.0131s0039,
Kalax.0131s0041, Kalax.0131s0046, Kalax.0131s0052, Kalax.0131s0055, Kalax.0131s0062, Kalax.0131s0081, Kalax.0132s0001, Kalax.0132s0007, Kalax.0132s0015, Kalax.0132s0019, Kalax.0132s0020, Kalax.0132s0021, Kalax.0132s0025, Kalax.0132s0029, Kalax.0132s0030, Kalax.0132s0031, Kalax.0132s0035, Kalax.0132s0037, Kalax.0132s0039, Kalax.0132s0044, Kalax.0132s0049, Kalax.0132s0051, Kalax.0132s0052, Kalax.0132s0053, Kalax.0132s0061,
Kalax.0132s0072, Kalax.0132s0074, Kalax.0132s0075, Kalax.0132s0087, Kalax.0132s0089, Kalax.0132s0090, Kalax.0132s0091, Kalax.0133s0002, Kalax.0133s0007, Kalax.0133s0014, Kalax.0133s0015, Kalax.0133s0017, Kalax.0133s0024, Kalax.0133s0025, Kalax.0133s0033, Kalax.0133s0034, Kalax.0133s0045, Kalax.0133s0056, Kalax.0133s0061, Kalax.0133s0069, Kalax.0134s0005, Kalax.0134s0013, Kalax.0134s0019, Kalax.0134s0036, Kalax.0134s0043,
Kalax.0134s0046, Kalax.0134s0055, Kalax.0134s0059, Kalax.0134s0061, Kalax.0135s0010, Kalax.0135s0014, Kalax.0135s0015, Kalax.0135s0016, Kalax.0135s0018, Kalax.0135s0033, Kalax.0135s0041, Kalax.0135s0051, Kalax.0135s0053, Kalax.0135s0054, Kalax.0135s0068, Kalax.0135s0069, Kalax.0135s0075, Kalax.0135s0078, Kalax.0135s0083, Kalax.0135s0090, Kalax.0136s0003, Kalax.0136s0015, Kalax.0136s0019, Kalax.0136s0020, Kalax.0136s0028,
Kalax.0136s0036, Kalax.0136s0045, Kalax.0136s0049, Kalax.0136s0053, Kalax.0136s0057, Kalax.0136s0060, Kalax.0136s0065, Kalax.0136s0067, Kalax.0136s0070, Kalax.0136s0085, Kalax.0136s0086, Kalax.0136s0090, Kalax.0136s0096, Kalax.0136s0103, Kalax.0136s0104, Kalax.0136s0111, Kalax.0136s0114, Kalax.0136s0119, Kalax.0136s0123, Kalax.0136s0125, Kalax.0136s0132, Kalax.0137s0004, Kalax.0137s0045, Kalax.0137s0050, Kalax.0137s0052,
Kalax.0137s0069, Kalax.0137s0072, Kalax.0137s0075, Kalax.0137s0078, Kalax.0137s0082, Kalax.0137s0083, Kalax.0137s0084, Kalax.0138s0006, Kalax.0138s0017, Kalax.0138s0018, Kalax.0138s0019, Kalax.0138s0021, Kalax.0138s0030, Kalax.0138s0031, Kalax.0138s0037, Kalax.0138s0042, Kalax.0138s0062, Kalax.0139s0001, Kalax.0139s0008, Kalax.0139s0017, Kalax.0139s0018, Kalax.0139s0031, Kalax.0139s0032, Kalax.0139s0054, Kalax.0139s0068,
Kalax.0139s0074, Kalax.0139s0075, Kalax.0139s0081, Kalax.0139s0083, Kalax.0140s0009, Kalax.0140s0012, Kalax.0140s0014, Kalax.0140s0016, Kalax.0140s0020, Kalax.0140s0022, Kalax.0140s0025, Kalax.0140s0026, Kalax.0140s0027, Kalax.0140s0029, Kalax.0140s0037, Kalax.0140s0049, Kalax.0140s0053, Kalax.0140s0055, Kalax.0140s0060, Kalax.0140s0061, Kalax.0140s0063, Kalax.0140s0064, Kalax.0140s0068, Kalax.0140s0069, Kalax.0140s0092,
Kalax.0140s0094, Kalax.0140s0097, Kalax.0141s0006, Kalax.0141s0009, Kalax.0141s0015, Kalax.0141s0026, Kalax.0141s0030, Kalax.0141s0039, Kalax.0141s0043, Kalax.0141s0044, Kalax.0141s0048, Kalax.0141s0051, Kalax.0141s0060, Kalax.0141s0065, Kalax.0141s0071, Kalax.0141s0072, Kalax.0141s0081, Kalax.0142s0002, Kalax.0142s0003, Kalax.0142s0011, Kalax.0142s0018, Kalax.0142s0019, Kalax.0142s0025, Kalax.0142s0027, Kalax.0142s0033,
Kalax.0142s0034, Kalax.0142s0048, Kalax.0142s0050, Kalax.0142s0055, Kalax.0142s0058, Kalax.0142s0059, Kalax.0142s0060, Kalax.0142s0063, Kalax.0142s0073, Kalax.0142s0078, Kalax.0143s0035, Kalax.0143s0051, Kalax.0143s0053, Kalax.0143s0054, Kalax.0143s0058, Kalax.0144s0008, Kalax.0144s0009, Kalax.0144s0012, Kalax.0144s0016, Kalax.0144s0028, Kalax.0144s0030, Kalax.0144s0038, Kalax.0144s0045, Kalax.0144s0051, Kalax.0144s0053,
Kalax.0144s0054, Kalax.0144s0057, Kalax.0144s0059, Kalax.0144s0066, Kalax.0144s0069, Kalax.0145s0003, Kalax.0145s0007, Kalax.0145s0019, Kalax.0145s0024, Kalax.0145s0027, Kalax.0145s0041, Kalax.0145s0043, Kalax.0145s0056, Kalax.0146s0003, Kalax.0146s0005, Kalax.0146s0006, Kalax.0146s0008, Kalax.0146s0015, Kalax.0146s0017, Kalax.0146s0020, Kalax.0146s0026, Kalax.0146s0033, Kalax.0146s0035, Kalax.0146s0038, Kalax.0146s0054,
Kalax.0146s0058, Kalax.0146s0059, Kalax.0146s0065, Kalax.0146s0066, Kalax.0146s0068, Kalax.0146s0070, Kalax.0146s0073, Kalax.0146s0078, Kalax.0146s0079, Kalax.0146s0083, Kalax.0146s0088, Kalax.0147s0006, Kalax.0147s0007, Kalax.0147s0008, Kalax.0147s0009, Kalax.0147s0013, Kalax.0147s0020, Kalax.0147s0026, Kalax.0147s0031, Kalax.0147s0035, Kalax.0147s0036, Kalax.0147s0039, Kalax.0147s0042, Kalax.0147s0052, Kalax.0147s0053,
Kalax.0147s0057, Kalax.0147s0059, Kalax.0147s0060, Kalax.0147s0062, Kalax.0147s0067, Kalax.0147s0069, Kalax.0147s0072, Kalax.0148s0003, Kalax.0148s0008, Kalax.0148s0010, Kalax.0148s0013, Kalax.0148s0014, Kalax.0148s0015, Kalax.0148s0021, Kalax.0148s0027, Kalax.0148s0036, Kalax.0148s0038, Kalax.0148s0049, Kalax.0149s0007, Kalax.0149s0008, Kalax.0149s0012, Kalax.0149s0014, Kalax.0149s0020, Kalax.0149s0027, Kalax.0149s0028,
Kalax.0149s0030, Kalax.0149s0051, Kalax.0149s0057, Kalax.0149s0060, Kalax.0149s0063, Kalax.0149s0066, Kalax.0150s0001, Kalax.0150s0010, Kalax.0150s0014, Kalax.0150s0019, Kalax.0150s0036, Kalax.0150s0040, Kalax.0150s0044, Kalax.0150s0047, Kalax.0150s0052, Kalax.0150s0053, Kalax.0150s0063, Kalax.0150s0064, Kalax.0150s0074, Kalax.0151s0012, Kalax.0151s0016, Kalax.0151s0018, Kalax.0151s0031, Kalax.0151s0033, Kalax.0151s0046,
Kalax.0151s0052, Kalax.0151s0054, Kalax.0151s0055, Kalax.0151s0057, Kalax.0152s0006, Kalax.0152s0011, Kalax.0152s0012, Kalax.0152s0019, Kalax.0152s0026, Kalax.0152s0027, Kalax.0152s0031, Kalax.0152s0045, Kalax.0152s0046, Kalax.0152s0058, Kalax.0152s0068, Kalax.0152s0069, Kalax.0152s0070, Kalax.0152s0072, Kalax.0152s0076, Kalax.0152s0081, Kalax.0152s0082, Kalax.0152s0090, Kalax.0152s0091, Kalax.0152s0093, Kalax.0152s0094,
Kalax.0153s0003, Kalax.0153s0004, Kalax.0153s0011, Kalax.0153s0013, Kalax.0153s0014, Kalax.0153s0022, Kalax.0153s0033, Kalax.0153s0034, Kalax.0153s0047, Kalax.0153s0054, Kalax.0153s0056, Kalax.0153s0058, Kalax.0154s0002, Kalax.0154s0003, Kalax.0154s0008, Kalax.0154s0009, Kalax.0154s0012, Kalax.0154s0015, Kalax.0154s0018, Kalax.0154s0035, Kalax.0154s0042, Kalax.0154s0045, Kalax.0155s0006, Kalax.0155s0009, Kalax.0155s0020,
Kalax.0155s0023, Kalax.0155s0028, Kalax.0155s0039, Kalax.0155s0045, Kalax.0155s0054, Kalax.0155s0057, Kalax.0155s0058, Kalax.0156s0013, Kalax.0156s0014, Kalax.0156s0015, Kalax.0156s0016, Kalax.0156s0023, Kalax.0156s0029, Kalax.0156s0034, Kalax.0156s0036, Kalax.0156s0037, Kalax.0156s0039, Kalax.0156s0044, Kalax.0156s0047, Kalax.0156s0052, Kalax.0156s0055, Kalax.0156s0058, Kalax.0156s0078, Kalax.0157s0012, Kalax.0157s0013,
Kalax.0157s0016, Kalax.0157s0017, Kalax.0157s0023, Kalax.0157s0026, Kalax.0157s0033, Kalax.0157s0034, Kalax.0157s0043, Kalax.0157s0044, Kalax.0157s0046, Kalax.0157s0056, Kalax.0157s0058, Kalax.0157s0060, Kalax.0157s0063, Kalax.0158s0004, Kalax.0158s0011, Kalax.0158s0017, Kalax.0158s0028, Kalax.0158s0032, Kalax.0158s0035, Kalax.0158s0037, Kalax.0158s0039, Kalax.0158s0040, Kalax.0158s0050, Kalax.0158s0052, Kalax.0158s0054,
Kalax.0158s0057, Kalax.0158s0058, Kalax.0158s0068, Kalax.0158s0073, Kalax.0158s0074, Kalax.0158s0075, Kalax.0159s0015, Kalax.0159s0021, Kalax.0159s0022, Kalax.0159s0026, Kalax.0159s0028, Kalax.0159s0029, Kalax.0159s0030, Kalax.0159s0032, Kalax.0159s0034, Kalax.0159s0035, Kalax.0159s0037, Kalax.0159s0038, Kalax.0159s0039, Kalax.0159s0042, Kalax.0159s0043, Kalax.0159s0054, Kalax.0159s0055, Kalax.0159s0061, Kalax.0159s0062,
Kalax.0159s0064, Kalax.0160s0004, Kalax.0160s0009, Kalax.0160s0014, Kalax.0160s0015, Kalax.0160s0018, Kalax.0160s0019, Kalax.0160s0025, Kalax.0160s0033, Kalax.0160s0038, Kalax.0160s0039, Kalax.0160s0044, Kalax.0160s0047, Kalax.0160s0055, Kalax.0161s0007, Kalax.0161s0009, Kalax.0161s0018, Kalax.0161s0019, Kalax.0161s0024, Kalax.0161s0026, Kalax.0161s0028, Kalax.0161s0036, Kalax.0161s0041, Kalax.0161s0046, Kalax.0161s0056,
Kalax.0162s0004, Kalax.0162s0009, Kalax.0162s0010, Kalax.0162s0011, Kalax.0162s0021, Kalax.0162s0022, Kalax.0162s0025, Kalax.0162s0029, Kalax.0162s0030, Kalax.0162s0041, Kalax.0162s0042, Kalax.0162s0050, Kalax.0162s0052, Kalax.0162s0056, Kalax.0162s0060, Kalax.0162s0065, Kalax.0162s0068, Kalax.0162s0074, Kalax.0162s0078, Kalax.0162s0081, Kalax.0162s0084, Kalax.0162s0085, Kalax.0162s0095, Kalax.0162s0096, Kalax.0162s0102,
Kalax.0162s0103, Kalax.0162s0104, Kalax.0162s0105, Kalax.0163s0005, Kalax.0163s0006, Kalax.0163s0007, Kalax.0163s0010, Kalax.0163s0011, Kalax.0163s0012, Kalax.0163s0017, Kalax.0163s0021, Kalax.0163s0025, Kalax.0163s0027, Kalax.0163s0029, Kalax.0163s0030, Kalax.0163s0031, Kalax.0163s0033, Kalax.0163s0037, Kalax.0163s0051, Kalax.0164s0003, Kalax.0164s0027, Kalax.0164s0028, Kalax.0164s0029, Kalax.0164s0031, Kalax.0164s0032,
Kalax.0164s0033, Kalax.0164s0035, Kalax.0164s0052, Kalax.0164s0054, Kalax.0164s0057, Kalax.0164s0059, Kalax.0164s0062, Kalax.0164s0064, Kalax.0164s0065, Kalax.0164s0068, Kalax.0164s0069, Kalax.0164s0070, Kalax.0164s0071, Kalax.0164s0080, Kalax.0164s0082, Kalax.0164s0087, Kalax.0164s0092, Kalax.0164s0101, Kalax.0165s0010, Kalax.0165s0018, Kalax.0165s0035, Kalax.0166s0013, Kalax.0166s0030, Kalax.0166s0037, Kalax.0166s0045,
Kalax.0166s0046, Kalax.0166s0052, Kalax.0166s0054, Kalax.0166s0062, Kalax.0166s0063, Kalax.0166s0064, Kalax.0166s0068, Kalax.0166s0074, Kalax.0166s0078, Kalax.0167s0006, Kalax.0167s0009, Kalax.0167s0012, Kalax.0167s0017, Kalax.0167s0018, Kalax.0167s0043, Kalax.0167s0054, Kalax.0167s0055, Kalax.0168s0003, Kalax.0168s0029, Kalax.0168s0033, Kalax.0168s0034, Kalax.0168s0035, Kalax.0168s0036, Kalax.0168s0037, Kalax.0168s0038,
Kalax.0168s0040, Kalax.0168s0070, Kalax.0168s0071, Kalax.0168s0073, Kalax.0168s0075, Kalax.0168s0076, Kalax.0168s0078, Kalax.0169s0010, Kalax.0169s0017, Kalax.0169s0018, Kalax.0169s0019, Kalax.0169s0022, Kalax.0169s0023, Kalax.0169s0024, Kalax.0169s0030, Kalax.0169s0032, Kalax.0169s0033, Kalax.0169s0041, Kalax.0169s0043, Kalax.0169s0056, Kalax.0169s0058, Kalax.0169s0060, Kalax.0170s0009, Kalax.0170s0029, Kalax.0170s0030,
Kalax.0170s0032, Kalax.0170s0033, Kalax.0170s0039, Kalax.0170s0053, Kalax.0170s0056, Kalax.0170s0061, Kalax.0170s0066, Kalax.0170s0069, Kalax.0170s0070, Kalax.0171s0019, Kalax.0171s0024, Kalax.0171s0025, Kalax.0171s0030, Kalax.0171s0036, Kalax.0171s0037, Kalax.0171s0041, Kalax.0171s0043, Kalax.0171s0047, Kalax.0172s0003, Kalax.0172s0009, Kalax.0172s0012, Kalax.0172s0013, Kalax.0172s0032, Kalax.0172s0038, Kalax.0172s0039,
Kalax.0172s0040, Kalax.0172s0046, Kalax.0172s0053, Kalax.0172s0058, Kalax.0172s0060, Kalax.0172s0068, Kalax.0172s0070, Kalax.0172s0076, Kalax.0173s0005, Kalax.0173s0011, Kalax.0173s0017, Kalax.0173s0021, Kalax.0173s0039, Kalax.0173s0042, Kalax.0173s0049, Kalax.0173s0057, Kalax.0174s0003, Kalax.0174s0008, Kalax.0174s0009, Kalax.0174s0012, Kalax.0174s0016, Kalax.0174s0017, Kalax.0174s0030, Kalax.0174s0035, Kalax.0174s0040,
Kalax.0174s0041, Kalax.0174s0045, Kalax.0174s0051, Kalax.0174s0057, Kalax.0174s0058, Kalax.0174s0059, Kalax.0175s0012, Kalax.0175s0020, Kalax.0175s0027, Kalax.0175s0041, Kalax.0175s0042, Kalax.0175s0043, Kalax.0176s0016, Kalax.0176s0017, Kalax.0176s0018, Kalax.0176s0020, Kalax.0176s0032, Kalax.0176s0034, Kalax.0176s0035, Kalax.0177s0001, Kalax.0177s0004, Kalax.0177s0015, Kalax.0177s0018, Kalax.0177s0019, Kalax.0177s0023,
Kalax.0177s0027, Kalax.0177s0028, Kalax.0177s0033, Kalax.0177s0034, Kalax.0177s0038, Kalax.0177s0039, Kalax.0177s0040, Kalax.0177s0041, Kalax.0177s0042, Kalax.0177s0044, Kalax.0177s0047, Kalax.0177s0048, Kalax.0177s0049, Kalax.0177s0057, Kalax.0177s0067, Kalax.0177s0070, Kalax.0177s0076, Kalax.0177s0084, Kalax.0177s0085, Kalax.0177s0087, Kalax.0178s0002, Kalax.0178s0011, Kalax.0178s0016, Kalax.0178s0017, Kalax.0178s0020,
Kalax.0178s0023, Kalax.0178s0027, Kalax.0178s0039, Kalax.0178s0041, Kalax.0178s0043, Kalax.0178s0044, Kalax.0178s0046, Kalax.0178s0052, Kalax.0178s0061, Kalax.0178s0071, Kalax.0178s0073, Kalax.0178s0075, Kalax.0178s0082, Kalax.0178s0091, Kalax.0178s0092, Kalax.0179s0001, Kalax.0179s0005, Kalax.0179s0009, Kalax.0179s0012, Kalax.0179s0029, Kalax.0179s0035, Kalax.0179s0041, Kalax.0179s0046, Kalax.0179s0048, Kalax.0179s0052,
Kalax.0179s0053, Kalax.0179s0060, Kalax.0179s0070, Kalax.0179s0072, Kalax.0179s0075, Kalax.0180s0004, Kalax.0180s0012, Kalax.0180s0020, Kalax.0180s0024, Kalax.0180s0030, Kalax.0180s0045, Kalax.0180s0046, Kalax.0180s0055, Kalax.0180s0058, Kalax.0181s0010, Kalax.0181s0014, Kalax.0181s0028, Kalax.0181s0032, Kalax.0181s0033, Kalax.0181s0043, Kalax.0181s0044, Kalax.0181s0047, Kalax.0181s0050, Kalax.0181s0052, Kalax.0181s0055,
Kalax.0181s0061, Kalax.0181s0063, Kalax.0181s0067, Kalax.0181s0068, Kalax.0181s0070, Kalax.0181s0071, Kalax.0181s0074, Kalax.0181s0075, Kalax.0181s0077, Kalax.0182s0007, Kalax.0182s0008, Kalax.0182s0010, Kalax.0182s0019, Kalax.0182s0021, Kalax.0182s0026, Kalax.0182s0030, Kalax.0182s0033, Kalax.0182s0038, Kalax.0182s0052, Kalax.0182s0066, Kalax.0182s0067, Kalax.0182s0074, Kalax.0182s0077, Kalax.0182s0078, Kalax.0183s0005,
Kalax.0183s0018, Kalax.0183s0019, Kalax.0183s0026, Kalax.0183s0028, Kalax.0183s0029, Kalax.0183s0030, Kalax.0183s0041, Kalax.0183s0048, Kalax.0183s0049, Kalax.0183s0056, Kalax.0183s0057, Kalax.0183s0062, Kalax.0183s0063, Kalax.0184s0007, Kalax.0184s0014, Kalax.0184s0024, Kalax.0184s0027, Kalax.0184s0028, Kalax.0185s0002, Kalax.0185s0007, Kalax.0185s0008, Kalax.0185s0010, Kalax.0185s0023, Kalax.0185s0026, Kalax.0185s0029,
Kalax.0185s0030, Kalax.0185s0031, Kalax.0185s0032, Kalax.0185s0033, Kalax.0185s0037, Kalax.0185s0038, Kalax.0185s0042, Kalax.0185s0044, Kalax.0185s0050, Kalax.0185s0056, Kalax.0185s0057, Kalax.0186s0002, Kalax.0186s0004, Kalax.0186s0009, Kalax.0186s0012, Kalax.0186s0013, Kalax.0186s0015, Kalax.0186s0017, Kalax.0186s0020, Kalax.0186s0022, Kalax.0186s0025, Kalax.0186s0027, Kalax.0186s0033, Kalax.0186s0037, Kalax.0186s0038,
Kalax.0186s0041, Kalax.0186s0045, Kalax.0186s0055, Kalax.0186s0057, Kalax.0186s0061, Kalax.0187s0001, Kalax.0187s0004, Kalax.0187s0013, Kalax.0187s0015, Kalax.0187s0020, Kalax.0187s0023, Kalax.0187s0032, Kalax.0187s0042, Kalax.0187s0045, Kalax.0187s0053, Kalax.0187s0062, Kalax.0187s0066, Kalax.0187s0069, Kalax.0188s0003, Kalax.0188s0005, Kalax.0188s0023, Kalax.0188s0024, Kalax.0189s0002, Kalax.0189s0004, Kalax.0189s0005,
Kalax.0189s0008, Kalax.0189s0017, Kalax.0189s0022, Kalax.0189s0024, Kalax.0189s0030, Kalax.0189s0037, Kalax.0189s0039, Kalax.0189s0045, Kalax.0189s0046, Kalax.0189s0050, Kalax.0189s0051, Kalax.0189s0058, Kalax.0189s0062, Kalax.0189s0073, Kalax.0189s0074, Kalax.0190s0008, Kalax.0190s0009, Kalax.0190s0043, Kalax.0190s0044, Kalax.0190s0047, Kalax.0190s0054, Kalax.0190s0061, Kalax.0190s0064, Kalax.0191s0006, Kalax.0191s0015,
Kalax.0191s0031, Kalax.0191s0034, Kalax.0191s0035, Kalax.0191s0036, Kalax.0191s0039, Kalax.0191s0046, Kalax.0191s0051, Kalax.0191s0053, Kalax.0192s0006, Kalax.0192s0009, Kalax.0192s0011, Kalax.0192s0013, Kalax.0192s0016, Kalax.0192s0022, Kalax.0192s0027, Kalax.0192s0038, Kalax.0192s0050, Kalax.0192s0054, Kalax.0192s0055, Kalax.0193s0007, Kalax.0193s0015, Kalax.0193s0016, Kalax.0193s0036, Kalax.0193s0043, Kalax.0193s0044,
Kalax.0193s0057, Kalax.0193s0059, Kalax.0193s0067, Kalax.0193s0070, Kalax.0194s0016, Kalax.0194s0025, Kalax.0194s0039, Kalax.0194s0043, Kalax.0195s0002, Kalax.0195s0005, Kalax.0195s0006, Kalax.0195s0008, Kalax.0195s0010, Kalax.0195s0013, Kalax.0195s0014, Kalax.0195s0015, Kalax.0195s0016, Kalax.0195s0018, Kalax.0195s0021, Kalax.0195s0024, Kalax.0195s0025, Kalax.0195s0028, Kalax.0195s0031, Kalax.0195s0032, Kalax.0195s0036,
Kalax.0195s0040, Kalax.0195s0045, Kalax.0195s0049, Kalax.0195s0054, Kalax.0195s0071, Kalax.0195s0072, Kalax.0195s0073, Kalax.0195s0074, Kalax.0195s0076, Kalax.0196s0002, Kalax.0196s0003, Kalax.0196s0004, Kalax.0196s0007, Kalax.0196s0008, Kalax.0196s0012, Kalax.0196s0016, Kalax.0196s0019, Kalax.0196s0024, Kalax.0196s0026, Kalax.0196s0039, Kalax.0196s0042, Kalax.0196s0044, Kalax.0196s0046, Kalax.0196s0049, Kalax.0196s0055,
Kalax.0196s0063, Kalax.0196s0064, Kalax.0196s0070, Kalax.0196s0075, Kalax.0196s0082, Kalax.0196s0086, Kalax.0196s0087, Kalax.0196s0092, Kalax.0196s0098, Kalax.0197s0003, Kalax.0197s0005, Kalax.0197s0008, Kalax.0197s0009, Kalax.0197s0025, Kalax.0197s0030, Kalax.0197s0031, Kalax.0197s0035, Kalax.0197s0050, Kalax.0197s0052, Kalax.0198s0010, Kalax.0198s0019, Kalax.0198s0032, Kalax.0198s0043, Kalax.0198s0049, Kalax.0199s0003,
Kalax.0199s0008, Kalax.0199s0009, Kalax.0199s0015, Kalax.0199s0030, Kalax.0199s0045, Kalax.0199s0053, Kalax.0199s0065, Kalax.0199s0066, Kalax.0200s0006, Kalax.0200s0012, Kalax.0200s0013, Kalax.0200s0017, Kalax.0200s0026, Kalax.0200s0027, Kalax.0200s0029, Kalax.0200s0033, Kalax.0200s0036, Kalax.0201s0003, Kalax.0201s0004, Kalax.0201s0005, Kalax.0201s0006, Kalax.0201s0020, Kalax.0201s0024, Kalax.0201s0025, Kalax.0201s0026,
Kalax.0201s0032, Kalax.0201s0033, Kalax.0201s0040, Kalax.0201s0043, Kalax.0201s0046, Kalax.0201s0050, Kalax.0201s0054, Kalax.0201s0066, Kalax.0202s0005, Kalax.0202s0016, Kalax.0202s0019, Kalax.0202s0030, Kalax.0202s0031, Kalax.0202s0050, Kalax.0203s0002, Kalax.0203s0004, Kalax.0203s0005, Kalax.0203s0007, Kalax.0203s0008, Kalax.0203s0009, Kalax.0203s0021, Kalax.0203s0028, Kalax.0203s0029, Kalax.0203s0031, Kalax.0203s0034,
Kalax.0203s0036, Kalax.0204s0007, Kalax.0204s0008, Kalax.0204s0013, Kalax.0204s0014, Kalax.0204s0037, Kalax.0204s0043, Kalax.0204s0057, Kalax.0204s0060, Kalax.0204s0061, Kalax.0204s0062, Kalax.0204s0063, Kalax.0204s0066, Kalax.0204s0067, Kalax.0204s0072, Kalax.0204s0073, Kalax.0204s0082, Kalax.0205s0003, Kalax.0205s0007, Kalax.0205s0010, Kalax.0205s0011, Kalax.0205s0016, Kalax.0205s0018, Kalax.0205s0023, Kalax.0205s0027,
Kalax.0205s0029, Kalax.0205s0035, Kalax.0205s0050, Kalax.0205s0053, Kalax.0205s0065, Kalax.0205s0066, Kalax.0205s0077, Kalax.0205s0078, Kalax.0205s0081, Kalax.0205s0082, Kalax.0205s0086, Kalax.0205s0087, Kalax.0206s0006, Kalax.0206s0008, Kalax.0206s0015, Kalax.0206s0021, Kalax.0206s0028, Kalax.0206s0030, Kalax.0206s0045, Kalax.0206s0052, Kalax.0206s0057, Kalax.0206s0060, Kalax.0206s0063, Kalax.0206s0064, Kalax.0206s0065,
Kalax.0207s0008, Kalax.0207s0014, Kalax.0207s0020, Kalax.0207s0027, Kalax.0207s0035, Kalax.0208s0011, Kalax.0208s0017, Kalax.0208s0018, Kalax.0208s0023, Kalax.0208s0031, Kalax.0208s0040, Kalax.0208s0047, Kalax.0209s0009, Kalax.0209s0023, Kalax.0209s0031, Kalax.0209s0032, Kalax.0209s0035, Kalax.0209s0047, Kalax.0209s0050, Kalax.0209s0055, Kalax.0210s0005, Kalax.0210s0008, Kalax.0210s0013, Kalax.0210s0029, Kalax.0210s0030,
Kalax.0210s0034, Kalax.0210s0036, Kalax.0210s0056, Kalax.0210s0057, Kalax.0210s0058, Kalax.0210s0059, Kalax.0210s0063, Kalax.0210s0069, Kalax.0210s0073, Kalax.0210s0074, Kalax.0210s0076, Kalax.0211s0001, Kalax.0211s0002, Kalax.0211s0004, Kalax.0211s0013, Kalax.0211s0016, Kalax.0211s0017, Kalax.0211s0027, Kalax.0211s0035, Kalax.0211s0037, Kalax.0211s0042, Kalax.0211s0044, Kalax.0211s0048, Kalax.0211s0051, Kalax.0212s0005,
Kalax.0212s0008, Kalax.0212s0012, Kalax.0212s0026, Kalax.0212s0029, Kalax.0213s0009, Kalax.0213s0012, Kalax.0213s0019, Kalax.0213s0039, Kalax.0213s0055, Kalax.0214s0005, Kalax.0214s0009, Kalax.0214s0013, Kalax.0214s0014, Kalax.0214s0019, Kalax.0214s0021, Kalax.0214s0025, Kalax.0214s0030, Kalax.0214s0032, Kalax.0215s0005, Kalax.0215s0012, Kalax.0215s0017, Kalax.0215s0025, Kalax.0215s0034, Kalax.0215s0037, Kalax.0215s0040,
Kalax.0215s0048, Kalax.0215s0060, Kalax.0216s0002, Kalax.0216s0007, Kalax.0216s0012, Kalax.0216s0023, Kalax.0216s0028, Kalax.0216s0030, Kalax.0216s0050, Kalax.0216s0051, Kalax.0216s0053, Kalax.0216s0065, Kalax.0217s0002, Kalax.0217s0006, Kalax.0217s0007, Kalax.0217s0013, Kalax.0217s0022, Kalax.0217s0025, Kalax.0217s0037, Kalax.0217s0048, Kalax.0217s0056, Kalax.0217s0057, Kalax.0217s0059, Kalax.0217s0061, Kalax.0217s0062,
Kalax.0217s0068, Kalax.0217s0072, Kalax.0217s0075, Kalax.0218s0006, Kalax.0218s0008, Kalax.0218s0011, Kalax.0218s0017, Kalax.0218s0018, Kalax.0218s0019, Kalax.0218s0022, Kalax.0218s0025, Kalax.0218s0028, Kalax.0218s0029, Kalax.0218s0033, Kalax.0218s0035, Kalax.0218s0037, Kalax.0218s0042, Kalax.0218s0060, Kalax.0218s0061, Kalax.0218s0064, Kalax.0218s0076, Kalax.0218s0077, Kalax.0218s0078, Kalax.0219s0036, Kalax.0220s0001,
Kalax.0220s0002, Kalax.0220s0011, Kalax.0220s0016, Kalax.0220s0018, Kalax.0220s0033, Kalax.0220s0037, Kalax.0220s0044, Kalax.0220s0047, Kalax.0220s0049, Kalax.0221s0002, Kalax.0221s0004, Kalax.0221s0021, Kalax.0221s0023, Kalax.0221s0024, Kalax.0221s0027, Kalax.0221s0036, Kalax.0222s0017, Kalax.0222s0024, Kalax.0222s0025, Kalax.0222s0026, Kalax.0222s0028, Kalax.0222s0032, Kalax.0222s0037, Kalax.0222s0038, Kalax.0222s0044,
Kalax.0222s0051, Kalax.0222s0055, Kalax.0223s0005, Kalax.0223s0011, Kalax.0223s0017, Kalax.0223s0022, Kalax.0223s0039, Kalax.0224s0001, Kalax.0224s0004, Kalax.0224s0008, Kalax.0224s0029, Kalax.0224s0033, Kalax.0224s0042, Kalax.0224s0043, Kalax.0224s0048, Kalax.0225s0001, Kalax.0225s0003, Kalax.0225s0004, Kalax.0225s0007, Kalax.0225s0013, Kalax.0225s0018, Kalax.0225s0027, Kalax.0225s0029, Kalax.0225s0033, Kalax.0225s0036,
Kalax.0225s0037, Kalax.0225s0040, Kalax.0225s0044, Kalax.0225s0048, Kalax.0225s0052, Kalax.0225s0058, Kalax.0225s0069, Kalax.0225s0071, Kalax.0226s0005, Kalax.0226s0006, Kalax.0226s0009, Kalax.0226s0011, Kalax.0226s0019, Kalax.0226s0024, Kalax.0226s0030, Kalax.0226s0035, Kalax.0226s0040, Kalax.0226s0044, Kalax.0226s0049, Kalax.0226s0055, Kalax.0227s0010, Kalax.0227s0015, Kalax.0227s0018, Kalax.0227s0021, Kalax.0227s0027,
Kalax.0227s0030, Kalax.0227s0035, Kalax.0227s0037, Kalax.0227s0048, Kalax.0227s0057, Kalax.0228s0002, Kalax.0228s0003, Kalax.0228s0004, Kalax.0228s0011, Kalax.0228s0014, Kalax.0228s0015, Kalax.0228s0036, Kalax.0228s0037, Kalax.0229s0009, Kalax.0229s0012, Kalax.0229s0014, Kalax.0229s0015, Kalax.0229s0024, Kalax.0229s0027, Kalax.0229s0031, Kalax.0229s0032, Kalax.0229s0034, Kalax.0229s0039, Kalax.0229s0040, Kalax.0229s0041,
Kalax.0229s0042, Kalax.0229s0052, Kalax.0229s0057, Kalax.0229s0058, Kalax.0229s0066, Kalax.0229s0073, Kalax.0230s0001, Kalax.0230s0004, Kalax.0230s0005, Kalax.0230s0007, Kalax.0230s0009, Kalax.0230s0014, Kalax.0230s0017, Kalax.0230s0022, Kalax.0230s0027, Kalax.0230s0029, Kalax.0230s0036, Kalax.0230s0040, Kalax.0230s0044, Kalax.0230s0048, Kalax.0230s0057, Kalax.0231s0001, Kalax.0231s0007, Kalax.0231s0010, Kalax.0231s0011,
Kalax.0231s0022, Kalax.0231s0029, Kalax.0231s0030, Kalax.0231s0032, Kalax.0231s0043, Kalax.0231s0044, Kalax.0231s0050, Kalax.0232s0010, Kalax.0232s0013, Kalax.0232s0021, Kalax.0232s0023, Kalax.0232s0026, Kalax.0232s0029, Kalax.0232s0040, Kalax.0232s0041, Kalax.0232s0051, Kalax.0232s0052, Kalax.0232s0055, Kalax.0232s0058, Kalax.0233s0002, Kalax.0233s0008, Kalax.0233s0026, Kalax.0233s0033, Kalax.0233s0034, Kalax.0233s0035,
Kalax.0233s0040, Kalax.0233s0041, Kalax.0233s0043, Kalax.0233s0045, Kalax.0233s0053, Kalax.0234s0003, Kalax.0234s0015, Kalax.0234s0021, Kalax.0234s0027, Kalax.0234s0029, Kalax.0234s0058, Kalax.0235s0010, Kalax.0235s0025, Kalax.0235s0036, Kalax.0235s0037, Kalax.0235s0039, Kalax.0236s0005, Kalax.0236s0019, Kalax.0236s0022, Kalax.0236s0023, Kalax.0236s0024, Kalax.0236s0028, Kalax.0236s0029, Kalax.0236s0041, Kalax.0236s0055,
Kalax.0236s0063, Kalax.0237s0005, Kalax.0237s0006, Kalax.0237s0015, Kalax.0237s0016, Kalax.0237s0020, Kalax.0237s0021, Kalax.0237s0027, Kalax.0237s0029, Kalax.0237s0044, Kalax.0237s0045, Kalax.0237s0046, Kalax.0237s0047, Kalax.0237s0049, Kalax.0237s0052, Kalax.0238s0004, Kalax.0238s0013, Kalax.0238s0016, Kalax.0238s0019, Kalax.0238s0026, Kalax.0238s0027, Kalax.0238s0039, Kalax.0238s0041, Kalax.0238s0053, Kalax.0238s0058,
Kalax.0238s0064, Kalax.0238s0070, Kalax.0238s0071, Kalax.0238s0073, Kalax.0238s0075, Kalax.0239s0003, Kalax.0239s0005, Kalax.0239s0008, Kalax.0239s0011, Kalax.0239s0017, Kalax.0239s0018, Kalax.0239s0025, Kalax.0239s0028, Kalax.0239s0033, Kalax.0239s0038, Kalax.0239s0039, Kalax.0239s0044, Kalax.0239s0046, Kalax.0239s0047, Kalax.0239s0048, Kalax.0239s0051, Kalax.0239s0054, Kalax.0239s0057, Kalax.0239s0066, Kalax.0239s0067
